EMBL GEMs Rubellimicrobium thermophilum DSM 16684: Exchange and demand reactions
Organism: Rubellimicrobium thermophilum DSM 16684
120 reactions.

Boundary reactions, extracellular space, both ways: D-Glucose; H2O; 2',3'-Cyclic AMP; 2',3'-Cyclic CMP; 2',3'-Cyclic GMP; 2',3'-Cyclic UMP; H+; 2-Phosphoglycolate; L-Leucine; 3'-AMP; 3'-cmp; 3'-GMP; 3 Hydroxyphenylacetic acid; 3-Methylbutanoic acid; 3'-UMP; 4-Hydroxybenzoate; Chloride; L-alanine-D-glutamate-meso-2,6-diaminoheptanedioate-D-alanine; 5-Methylthio-D-ribose; Dextrin; L-Arabinose; Acetoacetate; Acetaldehyde; Acetate; Choline; Phosphate; Ammonium; L-Asparagine; L-Cysteine; D-Alanine; L-Serine; L-Threonine; Cys-Gly; Maltose; D Arabinose; Fe3+; L-Lysine; Ornithine; Arsenite; Arsenate; Potassium; Methanol; R R 2 3 Butanediol; Butanol; Butyrate (n-C4:0); Benzoate; Calcium; Citrate; Magnesium; Mn2+; Co2+; Zinc; Succinate; Formate; Oxalate; CO2; Cu2+; O2; L-Glutamate; Cytidine; Diacetyl; Deoxyribose; D-Serine; 1-deoxy-D-xylulose; Ethanolamine; Ethanol; H2; Fe2+; Enterochelin; Fe-enterobactin; D-Fructose; Sn-Glycero-3-phosphoethanolamine; D-Galactose; D-Galactonate; D-Gluconate; D-Glucuronate; Glycerol 3-phosphate; Glycine betaine; Glycolate; Glycerol; Hydrogen sulfide; 4-Hydroxyphenylacetate; Hypoxanthine; KDO(2)-lipid IV(A); Alpha L Arabinan; Lactose; L-Lactate; Maltoheptaose; Melibiose; Molybdate; Undecaprenyl-diphospho-N-acetylmuramoyl-(N-acetylglucosamine)-L-ala-D-glu-meso-2,6-diaminopimeloyl-D-ala-D-ala; Methanesulfonate; Nitrite; UMP; Nitrate; Uridine; Propionate (n-C3:0); L-Prolinylglycine; Putrescine; Pyruvate; Sulfate; L-Valine; Raffinose; Spermidine; Urea; D-Ribose; Salmochelin-S4-Fe-III; Salmochelin-S4; D-Sorbitol; Sulfite; Sucrose; Thiamin; Toluene; Thiosulfate; D-Xylose.

Boundary reactions, cytosol, leaves the system: 5'-deoxyribose; Bis-molybdopterin guanine dinucleotide; Heme O; Molybdate; Siroheme.